Pathway: Polyketide sugar unit biosynthesis - Marinibacterium anthonyi
KEGG pathway manh00523
Organism: Marinibacterium anthonyi (Prokaryotes > Bacteria > Alphaproteobacteria > Marinibacterium)
Projected from a reference pathway through KEGG orthologs, so not all of it need apply to this organism.
Class: Metabolism > Metabolism of terpenoids and polyketides

## dTDP-L-Rha biosynthesis, Glc-1P => dTDP-L-Rha (module M00793, complete in this genome)
(1) D-Glucose 1-phosphate => dTDP-glucose. dTTP + D-Glucose 1-phosphate <=> Diphosphate + dTDP-glucose (R02328, EC 2.7.7.24). Catalysed by glucose-1-phosphate thymidylyltransferase: rmlA1 (LA6_006165).
(2) dTDP-glucose => dTDP-4-oxo-6-deoxy-D-glucose. dTDP-glucose <=> dTDP-4-oxo-6-deoxy-D-glucose + H2O (R06513, EC 4.2.1.46). Catalysed by dTDP-glucose 4,6-dehydratase: rffG (LA6_006160).
(3) dTDP-4-oxo-6-deoxy-D-glucose <=> dTDP-4-dehydro-beta-L-rhamnose (R06514, EC 5.1.3.13). Catalysed by dTDP-4-dehydrorhamnose 3,5-epimerase: rfbC (LA6_006158).
(4) dTDP-4-dehydro-beta-L-rhamnose => dTDP-L-rhamnose. dTDP-L-rhamnose + NADP+ <=> dTDP-4-dehydro-beta-L-rhamnose + NADPH + H+ (R02777, EC 1.1.1.133). Catalysed by dTDP-4-dehydrorhamnose reductase: rfbD (LA6_006162).

## Modules complete in this genome
dTDP-L-Rha biosynthesis, Glc-1P => dTDP-L-Rha (M00793)
